Pathway: Fatty acid biosynthesis - Aerococcus urinaehominis
KEGG pathway auh00061
Organism: Aerococcus urinaehominis (Prokaryotes > Bacteria > Bacilli > Aerococcus)
Projected from a reference pathway through KEGG orthologs, so not all of it need apply to this organism.
Class: Metabolism > Lipid metabolism

## Fatty acid biosynthesis, elongation (module M00083, complete in this genome)
1. Acetyl-[acyl-carrier protein] + Malonyl-[acyl-carrier protein] => Acetoacetyl-[acp]. Acetyl-[acyl-carrier protein] + Malonyl-[acyl-carrier protein] <=> Acetoacetyl-[acp] + CO2 + Acyl-carrier protein (R04355, EC 2.3.1.179). Catalysed by 3-oxoacyl-[acyl-carrier-protein] synthase II: AWM75_00140.
2. Acetoacetyl-[acp] <=> (3R)-3-Hydroxybutanoyl-[acyl-carrier protein]. (3R)-3-Hydroxybutanoyl-[acyl-carrier protein] + NADP+ <=> Acetoacetyl-[acp] + NADPH + H+ (R04533, EC 1.1.1.100). Catalysed by 3-oxoacyl-[acyl-carrier protein] reductase: AWM75_00135, AWM75_00590, AWM75_05400.
3. (3R)-3-Hydroxybutanoyl-[acyl-carrier protein] <=> But-2-enoyl-[acyl-carrier protein]. (3R)-3-Hydroxybutanoyl-[acyl-carrier protein] <=> But-2-enoyl-[acyl-carrier protein] + H2O (R04428, EC 4.2.1.59). Catalysed by 3-hydroxyacyl-[acyl-carrier-protein] dehydratase: AWM75_00150.
4. But-2-enoyl-[acyl-carrier protein] <=> Butyryl-[acp]. Butyryl-[acp] + NAD+ <=> But-2-enoyl-[acyl-carrier protein] + NADH + H+ (R04429, EC 1.3.1.9). Catalysed by enoyl-[acyl-carrier protein] reductase / trans-2-enoyl-CoA reductase (NAD+): AWM75_05625; enoyl-[acyl-carrier protein] reductase II: AWM75_00125.
5. Butyryl-[acp] + Malonyl-[acyl-carrier protein] => 3-Oxohexanoyl-[acp]. Butyryl-[acp] + Malonyl-[acyl-carrier protein] <=> 3-Oxohexanoyl-[acp] + CO2 + Acyl-carrier protein (R04952, EC 2.3.1.179). Catalysed by 3-oxoacyl-[acyl-carrier-protein] synthase II: AWM75_00140.
6. 3-Oxohexanoyl-[acp] <=> (3R)-3-Hydroxyhexanoyl-[acyl-carrier protein]. (3R)-3-Hydroxyhexanoyl-[acyl-carrier protein] + NADP+ <=> 3-Oxohexanoyl-[acp] + NADPH + H+ (R04953, EC 1.1.1.100). Catalysed by 3-oxoacyl-[acyl-carrier protein] reductase: AWM75_00135, AWM75_00590, AWM75_05400.
7. (3R)-3-Hydroxyhexanoyl-[acyl-carrier protein] <=> trans-Hex-2-enoyl-[acp]. (3R)-3-Hydroxyhexanoyl-[acyl-carrier protein] <=> trans-Hex-2-enoyl-[acp] + H2O (R04954, EC 4.2.1.59). Catalysed by 3-hydroxyacyl-[acyl-carrier-protein] dehydratase: AWM75_00150.
8. trans-Hex-2-enoyl-[acp] <=> Hexanoyl-[acp]. Hexanoyl-[acp] + NAD+ <=> trans-Hex-2-enoyl-[acp] + NADH + H+ (R04955, EC 1.3.1.9). Catalysed by enoyl-[acyl-carrier protein] reductase / trans-2-enoyl-CoA reductase (NAD+): AWM75_05625; enoyl-[acyl-carrier protein] reductase II: AWM75_00125.
9. Hexanoyl-[acp] + Malonyl-[acyl-carrier protein] => 3-Oxooctanoyl-[acp]. Hexanoyl-[acp] + Malonyl-[acyl-carrier protein] <=> 3-Oxooctanoyl-[acp] + CO2 + Acyl-carrier protein (R04957, EC 2.3.1.179). Catalysed by 3-oxoacyl-[acyl-carrier-protein] synthase II: AWM75_00140.
10. 3-Oxooctanoyl-[acp] <=> (3R)-3-Hydroxyoctanoyl-[acyl-carrier protein]. (3R)-3-Hydroxyoctanoyl-[acyl-carrier protein] + NADP+ <=> 3-Oxooctanoyl-[acp] + NADPH + H+ (R04536, EC 1.1.1.100). Catalysed by 3-oxoacyl-[acyl-carrier protein] reductase: AWM75_00135, AWM75_00590, AWM75_05400.
11. (3R)-3-Hydroxyoctanoyl-[acyl-carrier protein] <=> trans-Oct-2-enoyl-[acp]. (3R)-3-Hydroxyoctanoyl-[acyl-carrier protein] <=> trans-Oct-2-enoyl-[acp] + H2O (R04537, EC 4.2.1.59). Catalysed by 3-hydroxyacyl-[acyl-carrier-protein] dehydratase: AWM75_00150.
12. trans-Oct-2-enoyl-[acp] <=> Octanoyl-[acp]. Octanoyl-[acp] + NAD+ <=> trans-Oct-2-enoyl-[acp] + NADH + H+ (R04958, EC 1.3.1.9). Catalysed by enoyl-[acyl-carrier protein] reductase / trans-2-enoyl-CoA reductase (NAD+): AWM75_05625; enoyl-[acyl-carrier protein] reductase II: AWM75_00125.
13. Octanoyl-[acp] + Malonyl-[acyl-carrier protein] => 3-Oxodecanoyl-[acp]. Octanoyl-[acp] + Malonyl-[acyl-carrier protein] <=> 3-Oxodecanoyl-[acp] + CO2 + Acyl-carrier protein (R04960, EC 2.3.1.179). Catalysed by 3-oxoacyl-[acyl-carrier-protein] synthase II: AWM75_00140.
14. 3-Oxodecanoyl-[acp] <=> (3R)-3-Hydroxydecanoyl-[acyl-carrier protein]. (3R)-3-Hydroxydecanoyl-[acyl-carrier protein] + NADP+ <=> 3-Oxodecanoyl-[acp] + NADPH (R04534, EC 1.1.1.100). Catalysed by 3-oxoacyl-[acyl-carrier protein] reductase: AWM75_00135, AWM75_00590, AWM75_05400.
15. (3R)-3-Hydroxydecanoyl-[acyl-carrier protein] <=> trans-Dec-2-enoyl-[acp]. (3R)-3-Hydroxydecanoyl-[acyl-carrier protein] <=> trans-Dec-2-enoyl-[acp] + H2O (R04535, EC 4.2.1.59). Catalysed by 3-hydroxyacyl-[acyl-carrier-protein] dehydratase: AWM75_00150.
16. trans-Dec-2-enoyl-[acp] <=> Decanoyl-[acp]. Decanoyl-[acp] + NAD+ <=> trans-Dec-2-enoyl-[acp] + NADH + H+ (R04961, EC 1.3.1.9). Catalysed by enoyl-[acyl-carrier protein] reductase / trans-2-enoyl-CoA reductase (NAD+): AWM75_05625; enoyl-[acyl-carrier protein] reductase II: AWM75_00125.
17. Decanoyl-[acp] + Malonyl-[acyl-carrier protein] => 3-Oxododecanoyl-[acp]. Decanoyl-[acp] + Malonyl-[acyl-carrier protein] <=> 3-Oxododecanoyl-[acp] + CO2 + Acyl-carrier protein (R04963, EC 2.3.1.179). Catalysed by 3-oxoacyl-[acyl-carrier-protein] synthase II: AWM75_00140.
18. 3-Oxododecanoyl-[acp] <=> (3R)-3-Hydroxydodecanoyl-[acyl-carrier protein]. (3R)-3-Hydroxydodecanoyl-[acyl-carrier protein] + NADP+ <=> 3-Oxododecanoyl-[acp] + NADPH + H+ (R04964, EC 1.1.1.100). Catalysed by 3-oxoacyl-[acyl-carrier protein] reductase: AWM75_00135, AWM75_00590, AWM75_05400.
19. (3R)-3-Hydroxydodecanoyl-[acyl-carrier protein] <=> trans-Dodec-2-enoyl-[acp]. (3R)-3-Hydroxydodecanoyl-[acyl-carrier protein] <=> trans-Dodec-2-enoyl-[acp] + H2O (R04965, EC 4.2.1.59). Catalysed by 3-hydroxyacyl-[acyl-carrier-protein] dehydratase: AWM75_00150.
20. trans-Dodec-2-enoyl-[acp] <=> Dodecanoyl-[acyl-carrier protein]. Dodecanoyl-[acyl-carrier protein] + NAD+ <=> trans-Dodec-2-enoyl-[acp] + NADH + H+ (R04724, EC 1.3.1.9). Catalysed by enoyl-[acyl-carrier protein] reductase / trans-2-enoyl-CoA reductase (NAD+): AWM75_05625; enoyl-[acyl-carrier protein] reductase II: AWM75_00125.
21. Dodecanoyl-[acyl-carrier protein] + Malonyl-[acyl-carrier protein] => 3-Oxotetradecanoyl-[acp]. Dodecanoyl-[acyl-carrier protein] + Malonyl-[acyl-carrier protein] <=> 3-Oxotetradecanoyl-[acp] + CO2 + Acyl-carrier protein (R04726, EC 2.3.1.179). Catalysed by 3-oxoacyl-[acyl-carrier-protein] synthase II: AWM75_00140.
22. 3-Oxotetradecanoyl-[acp] <=> (3R)-3-Hydroxytetradecanoyl-[acyl-carrier protein]. (3R)-3-Hydroxytetradecanoyl-[acyl-carrier protein] + NADP+ <=> 3-Oxotetradecanoyl-[acp] + NADPH + H+ (R04566, EC 1.1.1.100). Catalysed by 3-oxoacyl-[acyl-carrier protein] reductase: AWM75_00135, AWM75_00590, AWM75_05400.
23. (3R)-3-Hydroxytetradecanoyl-[acyl-carrier protein] <=> trans-Tetradec-2-enoyl-[acp]. (3R)-3-Hydroxytetradecanoyl-[acyl-carrier protein] <=> trans-Tetradec-2-enoyl-[acp] + H2O (R04568, EC 4.2.1.59). Catalysed by 3-hydroxyacyl-[acyl-carrier-protein] dehydratase: AWM75_00150.
24. trans-Tetradec-2-enoyl-[acp] <=> Tetradecanoyl-[acp]. Tetradecanoyl-[acp] + NAD+ <=> trans-Tetradec-2-enoyl-[acp] + NADH + H+ (R04966, EC 1.3.1.9). Catalysed by enoyl-[acyl-carrier protein] reductase / trans-2-enoyl-CoA reductase (NAD+): AWM75_05625; enoyl-[acyl-carrier protein] reductase II: AWM75_00125.
25. Tetradecanoyl-[acp] + Malonyl-[acyl-carrier protein] => 3-Oxohexadecanoyl-[acp]. Tetradecanoyl-[acp] + Malonyl-[acyl-carrier protein] <=> 3-Oxohexadecanoyl-[acp] + CO2 + Acyl-carrier protein (R04968, EC 2.3.1.179). Catalysed by 3-oxoacyl-[acyl-carrier-protein] synthase II: AWM75_00140.
26. 3-Oxohexadecanoyl-[acp] <=> (3R)-3-Hydroxypalmitoyl-[acyl-carrier protein]. (3R)-3-Hydroxypalmitoyl-[acyl-carrier protein] + NADP+ <=> 3-Oxohexadecanoyl-[acp] + NADPH + H+ (R04543, EC 1.1.1.100). Catalysed by 3-oxoacyl-[acyl-carrier protein] reductase: AWM75_00135, AWM75_00590, AWM75_05400.
27. (3R)-3-Hydroxypalmitoyl-[acyl-carrier protein] <=> trans-Hexadec-2-enoyl-[acp]. (3R)-3-Hydroxypalmitoyl-[acyl-carrier protein] <=> trans-Hexadec-2-enoyl-[acp] + H2O (R04544, EC 4.2.1.59). Catalysed by 3-hydroxyacyl-[acyl-carrier-protein] dehydratase: AWM75_00150.
28. trans-Hexadec-2-enoyl-[acp] <=> Hexadecanoyl-[acp]. Hexadecanoyl-[acp] + NAD+ <=> trans-Hexadec-2-enoyl-[acp] + NADH + H+ (R04969, EC 1.3.1.9). Catalysed by enoyl-[acyl-carrier protein] reductase / trans-2-enoyl-CoA reductase (NAD+): AWM75_05625; enoyl-[acyl-carrier protein] reductase II: AWM75_00125.

## Fatty acid biosynthesis, initiation (module M00082, complete in this genome)
1. Acetyl-CoA <=> Malonyl-CoA. ATP + Acetyl-CoA + HCO3- <=> ADP + Orthophosphate + Malonyl-CoA (R00742, EC 6.4.1.2). Catalysed by acetyl-CoA carboxylase, biotin carboxylase subunit: AWM75_00155; acetyl-CoA carboxylase carboxyl transferase subunit alpha: AWM75_00165; acetyl-CoA carboxylase carboxyl transferase subunit beta: AWM75_00160; acetyl-CoA carboxylase biotin carboxyl carrier protein: AWM75_00145.
2. Malonyl-CoA => Malonyl-[acyl-carrier protein]. Malonyl-CoA + Acyl-carrier protein <=> CoA + Malonyl-[acyl-carrier protein] (R01626, EC 2.3.1.39). Catalysed by [acyl-carrier-protein] S-malonyltransferase: AWM75_00130.
3. From the substrate of step 1: Acetyl-CoA => Acetyl-[acyl-carrier protein]. Reaction R01624. No gene is listed for this step.
4. Acetyl-[acyl-carrier protein] + Malonyl-[acyl-carrier protein] => Acetoacetyl-[acp]. Reaction R04355 (AWM75_00140), as in step 1 of module M00083.
  Alternative to steps 3-4: Acetyl-CoA + Malonyl-[acyl-carrier protein] => Acetoacetyl-[acp]. Acetyl-CoA + Malonyl-[acyl-carrier protein] <=> Acetoacetyl-[acp] + CoA + CO2 (R10707, EC 2.3.1.180). Catalysed by 3-oxoacyl-[acyl-carrier-protein] synthase III: AWM75_00115.

## Further reactions
  Acyl-[acyl-carrier protein] + Malonyl-[acyl-carrier protein] => 3-Oxoacyl-[acyl-carrier protein]. Acyl-[acyl-carrier protein] + Malonyl-[acyl-carrier protein] <=> 3-Oxoacyl-[acyl-carrier protein] + CO2 + Acyl-carrier protein (R02768, EC 2.3.1.179). Catalysed by 3-oxoacyl-[acyl-carrier-protein] synthase II: AWM75_00140.
  3-Oxoacyl-[acyl-carrier protein] <=> (3R)-3-Hydroxyacyl-[acyl-carrier protein]. (3R)-3-Hydroxyacyl-[acyl-carrier protein] + NADP+ <=> 3-Oxoacyl-[acyl-carrier protein] + NADPH + H+ (R02767, EC 1.1.1.100). Catalysed by 3-oxoacyl-[acyl-carrier protein] reductase: AWM75_00135, AWM75_00590, AWM75_05400.
  (3R)-3-Hydroxyacyl-[acyl-carrier protein] <=> trans-2,3-Dehydroacyl-[acyl-carrier protein]. (3R)-3-Hydroxyacyl-[acyl-carrier protein] <=> trans-2,3-Dehydroacyl-[acyl-carrier protein] + H2O (R10208, EC 4.2.1.59). Catalysed by 3-hydroxyacyl-[acyl-carrier-protein] dehydratase: AWM75_00150.
  trans-2,3-Dehydroacyl-[acyl-carrier protein] <=> Acyl-[acyl-carrier protein]. Acyl-[acyl-carrier protein] + NAD+ <=> trans-2,3-Dehydroacyl-[acyl-carrier protein] + NADH + H+ (R01403, EC 1.3.1.9). Catalysed by enoyl-[acyl-carrier protein] reductase / trans-2-enoyl-CoA reductase (NAD+): AWM75_05625; enoyl-[acyl-carrier protein] reductase II: AWM75_00125.
  Hexadecanoyl-[acp] + Malonyl-[acyl-carrier protein] => 3-Oxostearoyl-[acp]. Hexadecanoyl-[acp] + Malonyl-[acyl-carrier protein] <=> 3-Oxostearoyl-[acp] + Acyl-carrier protein + CO2 (R07762, EC 2.3.1.179). Catalysed by 3-oxoacyl-[acyl-carrier-protein] synthase II: AWM75_00140.
  3-Oxostearoyl-[acp] <=> (3R)-3-Hydroxyoctadecanoyl-[acyl-carrier protein]. 3-Oxostearoyl-[acp] + NADPH + H+ <=> (3R)-3-Hydroxyoctadecanoyl-[acyl-carrier protein] + NADP+ (R07763, EC 1.1.1.100). Catalysed by 3-oxoacyl-[acyl-carrier protein] reductase: AWM75_00135, AWM75_00590, AWM75_05400.
  (3R)-3-Hydroxyoctadecanoyl-[acyl-carrier protein] <=> (2E)-Octadecenoyl-[acp]. (3R)-3-Hydroxyoctadecanoyl-[acyl-carrier protein] <=> (2E)-Octadecenoyl-[acp] + H2O (R07764, EC 2.3.1.-, 4.2.1.-). Catalysed by 3-hydroxyacyl-[acyl-carrier-protein] dehydratase: AWM75_00150.
  (2E)-Octadecenoyl-[acp] <=> Octadecanoyl-[acyl-carrier protein]. (2E)-Octadecenoyl-[acp] + NADH + H+ <=> Octadecanoyl-[acyl-carrier protein] + NAD+ (R07765, EC 1.3.1.9). Catalysed by enoyl-[acyl-carrier protein] reductase II: AWM75_00125.

## Other genes on the map
  AWM75_00120: acyl carrier protein [K02078]
  AWM75_02660: acyl carrier protein [K02078]

## Modules complete in this genome
  Fatty acid biosynthesis, initiation (M00082)
  Fatty acid biosynthesis, elongation (M00083)
